EMBL GEMs Tatumella saanichensis NML 06 3099: 4 hydroxyphenylacetate catabolism
Organism: Tatumella saanichensis NML 06 3099
6 reactions and 3 genes.
The model file names no subsystems; reactions are grouped by the subsystem or pathway that their identifiers have in BiGG, VMH, KEGG or MetaCyc, so a group may be only a fragment of its pathway.

1. 3 4 dihydroxyphenylacetate 2 3 dioxygenase, EC 1.13.11.15
   O2 + 3-4-Dihydroxyphenylacetate → H+ + 2-Hydroxy-5-carboxymethylmuconate-Semialdehyde  (cytosol)

2. 4 carboxy 2 hydroxymuconate 6 semialdehyde dehydrogenase, EC 1.2.1.60
   H2O + NAD+ + 2-Hydroxy-5-carboxymethylmuconate-Semialdehyde → 2 H+ + NADH + 5-Carboxymethyl-2-hydroxymuconate  (cytosol)
   Genes: WP_029686129.1

3. 5 carboxymethyl 2 hydroxymuconate delta isomerase, EC 5.3.3.10
   5-Carboxymethyl-2-hydroxymuconate → 5-Carboxy-2-oxohept-3-enedioate  (cytosol)

4. 5 carboxy 2 oxohept 3 enedioate decarboxylation
   H+ + 5-Carboxy-2-oxohept-3-enedioate → CO2 + 2-Hydroxyhepta-2-4-dienedioate  (cytosol)
   Genes: WP_029686438.1 or WP_029686806.1

5. 2hh24dd hydratase
   H2O + 2-Hydroxyhepta-2-4-dienedioate → 4-Hydroxy-2-ketopimelate  (cytosol)

6. 4h2kpi Lyase, EC 4.1.2.52
   4-Hydroxy-2-ketopimelate → Pyruvate + Succinic semialdehyde  (cytosol)